Organism: Setaria viridis
Source: MapMan bin assignment (PLAZA 5.0)

Genes assigned to this bin (1):
- LOC117840462 (uric acid degradation bifunctional protein TTL)

MapMan bin: Nucleotide metabolism > purines > catabolism > S-allantoin synthase (TTL)
Identifier: 6.1.5.6
Parent bin: Nucleotide metabolism > purines > catabolism
